Aminoacyl-tRNA synthetases in Gilliamella apicola wkB1

Genome GCF_000599985.1 (Gammaproteobacteria); 20 of 26 orthologous groups present.

- AlaS, Alanyl-tRNA synthetase (COG0013; EC 6.1.1.7): GAPWK_RS02720 (WP_025314758.1, 877 aa)
- AsnS, Aspartyl/asparaginyl-tRNA synthetase (COG0017; EC 6.1.1.22): GAPWK_RS10780 (WP_025316236.1, 467 aa)
- ArgS, Arginyl-tRNA synthetase (COG0018; EC 6.1.1.19): GAPWK_RS05010 (WP_025315175.1, 577 aa)
- AspS, Aspartyl-tRNA synthetase (COG0173; EC 6.1.1.12): GAPWK_RS11980 (WP_038517547.1, 585 aa)
- CysS, Cysteinyl-tRNA synthetase (COG0215; EC 6.1.1.16): GAPWK_RS10330 (WP_025316151.1, 463 aa)
- GlyS, Glycyl-tRNA synthetase beta subunit (COG0751; EC 6.1.1.14): GAPWK_RS01645 (WP_202961675.1, 688 aa)
- GlyQ, Glycyl-tRNA synthetase alpha subunit (COG0752; EC 6.1.1.14): GAPWK_RS01650 (WP_025314558.1, 310 aa)
- HisS, Histidyl-tRNA synthetase (COG0124; EC 6.1.1.21): GAPWK_RS01045 (WP_025314447.1, 425 aa)
- IleS, Isoleucyl-tRNA synthetase (COG0060; EC 6.1.1.5): GAPWK_RS00270 (WP_025314303.1, 935 aa)
- LeuS, Leucyl-tRNA synthetase (COG0495; EC 6.1.1.4): GAPWK_RS04530 (WP_025315085.1, 860 aa)
- LysU, Lysyl-tRNA synthetase (class II) (COG1190; EC 6.1.1.6): GAPWK_RS00370 (WP_025314322.1, 504 aa)
- MetG, Methionyl-tRNA synthetase (COG0143; EC 6.1.1.10): GAPWK_RS10515 (WP_025316188.1, 675 aa)
- PheS, Phenylalanyl-tRNA synthetase alpha subunit (COG0016; EC 6.1.1.20): GAPWK_RS07220 (WP_025315576.1, 327 aa)
- PheT, Phenylalanyl-tRNA synthetase beta subunit (COG0072; EC 6.1.1.20): GAPWK_RS07225 (WP_025315577.1, 795 aa)
- ProS, Prolyl-tRNA synthetase (COG0442; EC 6.1.1.15): GAPWK_RS01705 (WP_025314569.1, 573 aa)
- SerS, Seryl-tRNA synthetase (COG0172; EC 6.1.1.11): GAPWK_RS02690 (WP_025314756.1, 430 aa)
- TrpS, Tryptophanyl-tRNA synthetase (COG0180; EC 6.1.1.2): GAPWK_RS10615 (WP_025316205.1, 331 aa)
- TyrS, Tyrosyl-tRNA synthetase (COG0162; EC 6.1.1.1): GAPWK_RS01025 (WP_038516994.1, 423 aa)
- ThrS, Threonyl-tRNA synthetase (COG0441; EC 6.1.1.3): GAPWK_RS07200 (WP_025315573.1, 641 aa)
- ValS, Valyl-tRNA synthetase (COG0525; EC 6.1.1.9): GAPWK_RS06375 (WP_025315424.1, 952 aa)
Not found in this genome: GatA (COG0154), GatB (COG0064), GatC (COG0721), GRS1 (COG0423), LysS (COG1384), SepRS (COG2024)
